pyruvate decarboxylation to acetyl CoA

Organism: Sorghum bicolor
Source: SorghumBicolorCyc table of 20230103 (computationally predicted pathway/genome database)

Identifier: PYRUVDEHYD-PWY
Synonyms: pyruvate dehydrogenase complex; acetyl-CoA biosynthesis I (pyruvate dehydrogenase complex); pyruvic acid decarboxylation to acetyl CoA; pyruvate dehydrogenase system
Pathway class: Acetyl-CoA Biosynthesis; Carboxylic Acid Degradation
Part of: superpathway of acetyl-CoA biosynthesis; superpathway of cytosolic glycolysis (plants), pyruvate dehydrogenase and TCA cycle
Linked pathways: pyruvate -> Glycolysis; acetyl-CoA -> TCA cycle
Evidence in the reference record: experimental

Summary (from the reference record of this pathway):
General Information: 2-Oxo acid dehydrogenase complexes convert 2-oxo acids to the corresponding acyl-CoA derivatives in an irreversible reaction. Five members of this family are known at present, including the pyruvate dehydrogenase complex, the 2-oxoglutarate dehydrogenase complex, the branched-chain α-keto acid dehydrogenase complex, the glycine dehydrogenase complex, and the acetoin dehydrogenase complex. The 2-oxo acid dehydrogenase complexes share a common structure. They consist of three main components, namely a 2-oxo acid dehydrogenase (E1), a dihydrolipoamide acyltransferase (E2), and dihydrolipoamide dehydrogenase (E3). Plants have two forms of pyruvate dehydrogenase complex, one in the plastid and the other in the mitochondrion. The two complexes have distinct physiological roles. The plastid pyruvate dehydrogenase complex provides the main acetyl-CoA source for de novo fatty acid biosynthesis (fatty acid biosynthesis initiation I). The mitochondrial complex provides acetyl-CoA for the TCA cycle II (plants and fungi) cycle and NADH for oxidative phosphorylation. Both complexes are feedback inhibited by acetyl-CoA and NADH. However the two complexes differ in other aspects of enzyme characteristics. The mitochondrial complex but not the plastid one is regulated by phosphorylation. The plastid complex requires higher Mg2+ concentration and more alkaline pH for maximal enzyme activity [PMID 12631264].

Steps:
1. coenzyme A + a [pyruvate dehydrogenase E2 protein] N6-S-acetyldihydrolipoyl-L-lysine => acetyl-CoA + a [pyruvate dehydrogenase E2 protein] N6-dihydrolipoyl-L-lysine (EC 2.3.1.12; RXN0-1133)
   enzyme: lipoate acetyltransferase, encoded by Sobic.003G053600, Sobic.008G059900, Sobic.004G093600, Sobic.007G134800, Sobic.001G047600, Sobic.002G197500
   follows step 3
2. a [pyruvate dehydrogenase E2 protein] N6-dihydrolipoyl-L-lysine + NAD+ => a [pyruvate dehydrogenase E2 protein] N6-lipoyl-L-lysine + NADH + H+ (EC 1.8.1.4; RXN0-1132)
   enzyme: dihydrolipoyl dehydrogenase, encoded by Sobic.005G044600, Sobic.009G052200, Sobic.009G054600, Sobic.003G155300, Sobic.003G152900
3. pyruvate + a [pyruvate dehydrogenase E2 protein] N6-lipoyl-L-lysine + H+ => a [pyruvate dehydrogenase E2 protein] N6-S-acetyldihydrolipoyl-L-lysine + CO2 (EC 1.2.4.1; RXN0-1134)
   enzyme: pyruvate:[dihydrolipoyllysine-residue acetyltransferase]-lipoyllysine 2-oxidoreductase, encoded by Sobic.002G259700, Sobic.006G011200, Sobic.001G155500, Sobic.007G190100, Sobic.004G244000, Sobic.008G173000, Sobic.010G101300

Genes (18): Sobic.003G053600, Sobic.008G059900, Sobic.004G093600, Sobic.007G134800, Sobic.001G047600, Sobic.002G197500, Sobic.005G044600, Sobic.009G052200, Sobic.009G054600, Sobic.003G155300, Sobic.003G152900, Sobic.002G259700, Sobic.006G011200, Sobic.001G155500, Sobic.007G190100, Sobic.004G244000, Sobic.008G173000, Sobic.010G101300
